A KEGG organism pathway
Organism: Perognathus longimembris pacificus (Pacific pocket mouse) (Eukaryotes > Animals > Mammals > Rodents) (part 2 of 2)
Genes are placed on KEGG's reference pathway by orthology. The organism may not use every step.

Genes:
* 125353584: olfactory receptor 10C1-like [K04257]
* 125353587: olfactory receptor 2H2-like [K04257]
* 125353588: olfactory receptor 2H2-like [K04257]
* 125353589: olfactory receptor 2H2-like [K04257]
* 125353590: olfactory receptor 2J3-like [K04257]
* 125353591: olfactory receptor 2W1-like [K04257]
* 125353594: olfactory receptor 2W1-like [K04257]
* 125353597: olfactory receptor 2W1 [K04257]
* 125353598: olfactory receptor 2W1-like [K04257]
* 125353600: olfactory receptor 2B11-like [K04257]
* 125354402: olfactory receptor 10P1 [K04257]
* 125354413: olfactory receptor 6C2-like [K04257]
* 125354424: olfactory receptor 6C2-like [K04257]
* 125354435: olfactory receptor 6C2-like [K04257]
* 125354442: olfactory receptor 6C2-like [K04257]
* 125354453: olfactory receptor 6C2-like [K04257]
* 125354466: olfactory receptor 6C2-like [K04257]
* 125354475: olfactory receptor 6C2-like [K04257]
* 125354483: olfactory receptor 6C2-like [K04257]
* 125354491: olfactory receptor 6C2-like [K04257]
* 125354498: olfactory receptor 6C2-like [K04257]
* 125354507: olfactory receptor 6C2-like [K04257]
* 125354514: olfactory receptor 6C68-like [K04257]
* 125354524: olfactory receptor 6C2-like [K04257]
* 125354531: olfactory receptor 2AP1-like [K04257]
* 125354539: olfactory receptor 6C76 [K04257]
* 125354547: olfactory receptor 6C65-like [K04257]
* 125354570: olfactory receptor 6C3 [K04257]
* 125354577: olfactory receptor 6C3-like [K04257]
* 125354584: olfactory receptor 6C1 [K04257]
* 125354591: olfactory receptor 6C3-like [K04257]
* 125354598: olfactory receptor 6C6 [K04257]
* 125354852: olfactory receptor 8S1-like [K04257]
* 125354861: olfactory receptor 8S1-like [K04257]
* 125354869: olfactory receptor 10AD1-like [K04257]
* 125355024: putative olfactory receptor 2B3 [K04257]
* 125355025: olfactory receptor 2A12-like [K04257]
* 125355026: olfactory receptor 2A12-like [K04257]
* 125355028: olfactory receptor 13-like [K04257]
* 125355029: olfactory receptor 2G3-like [K04257]
* 125355665: olfactory receptor 2A12-like [K04257]
* 125355666: olfactory receptor 2A5-like [K04257]
* 125355739: olfactory receptor 5V1-like [K04257]
* 125355741: olfactory receptor 1019-like [K04257]
* 125355742: olfactory receptor 1019-like [K04257]
* 125356139: LOW QUALITY PROTEIN: olfactory receptor 13F1 [K04257]
* 125356143: LOW QUALITY PROTEIN: olfactory receptor 13C3-like [K04257]
* 125356305: olfactory receptor 50-like [K04257]
* 125356319: olfactory receptor 1B1 [K04257]
* 125356325: olfactory receptor 1L4 [K04257]
* 125356335: olfactory receptor 1L6-like [K04257]
* 125356346: olfactory receptor 1N2-like [K04257]
* 125357905: olfactory receptor 4N5 [K04257]
* 125357906: olfactory receptor 4K2-like [K04257]
* 125357909: olfactory receptor 4K15-like [K04257]
* 125357912: olfactory receptor 4L1-like [K04257]
* 125357914: olfactory receptor 4K14-like [K04257]
* 125357915: LOW QUALITY PROTEIN: olfactory receptor 4K2-like [K04257]
* 125357919: olfactory receptor 4Q3-like [K04257]
* 125357924: olfactory receptor 11H6 [K04257]
* 125357925: olfactory receptor 11H4-like [K04257]
* 125357928: olfactory receptor 10G3 [K04257]
* 125357929: olfactory receptor 10G2 [K04257]
* 125357930: olfactory receptor 4E1 [K04257]
* 125357996: olfactory receptor 4K15 [K04257]
* 125358000: olfactory receptor 4K3-like [K04257]
* 125358001: olfactory receptor 11G2-like isoform X1 [K04257]
* 125358002: olfactory receptor 11G2-like [K04257]
* 125358003: LOW QUALITY PROTEIN: olfactory receptor 11H7-like [K04257]
* 125358010: olfactory receptor 10G2-like isoform X1 [K04257]
* 125358012: olfactory receptor 1509 [K04257]
* 125358040: olfactory receptor 4N4C [K04257]
* 125358041: olfactory receptor 11H12-like [K04257]
* 125358070: olfactory receptor 734 [K04257]
* 125358467: olfactory receptor 4S2-like [K04257]
* 125359159: olfactory receptor 2B11-like [K04257]
* 125359365: olfactory receptor 2T1 [K04257]
* 125359438: olfactory receptor 2W3 [K04257]
* 125359442: olfactory receptor 2T11 [K04257]
* 125359446: olfactory receptor 2T27 [K04257]
* 125359454: olfactory receptor 2L13 [K04257]
* 125359487: olfactory receptor 10Z1 [K04257]
* 125359554: olfactory receptor 6K6 [K04257]
* 125359596: olfactory receptor 6K3-like [K04257]
* 125359634: olfactory receptor 6P1 [K04257]
* 125359668: olfactory receptor 6K3-like [K04257]
* 125359669: olfactory receptor 10J1-like [K04257]
* 125359678: olfactory receptor 6K2-like [K04257]
* 125359695: olfactory receptor 10J3-like [K04257]
* 125359732: olfactory receptor 10J1 [K04257]
* 125359738: olfactory receptor 10T2 [K04257]
* 125359749: olfactory receptor 14C36-like [K04257]
* 125359777: olfactory receptor 2T29-like [K04257]
* 125359778: olfactory receptor 2T27-like [K04257]
* 125359781: LOW QUALITY PROTEIN: olfactory receptor 56-like [K04257]
* 125359787: olfactory receptor 6N1 [K04257]
* 125359810: olfactory receptor 2C3-like [K04257]
* 125359811: olfactory receptor 2C3 [K04257]
* 125359815: olfactory receptor 2G2-like [K04257]
* 125359816: olfactory receptor 2G3 [K04257]
* 125359819: olfactory receptor 1038-like [K04257]
* 125359824: olfactory receptor 5V1-like [K04257]
* 125359827: olfactory receptor 5V1-like [K04257]
* 125359829: olfactory receptor 5V1-like [K04257]
* 125359830: olfactory receptor 13G1 [K04257]
* 125359833: olfactory receptor 14A2-like [K04257]
* 125359834: olfactory receptor 14A2-like [K04257]
* 125359835: olfactory receptor 14A2-like [K04257]
* 125359836: olfactory receptor 2T12-like [K04257]
* 125359837: olfactory receptor 14C36-like [K04257]
* 125359838: olfactory receptor 14C36-like [K04257]
* 125359843: olfactory receptor 14C36-like [K04257]
* 125359844: olfactory receptor 14A16-like [K04257]
* 125359846: olfactory receptor 2T6-like [K04257]
* 125359848: olfactory receptor 14C36-like [K04257]
* 125359853: olfactory receptor 2L13-like [K04257]
* 125359856: olfactory receptor 2AG2-like [K04257]
* 125359857: olfactory receptor 11L1-like [K04257]
* 125359858: LOW QUALITY PROTEIN: uncharacterized protein LOC125359858 [K04257]
* 125359861: olfactory receptor 2T2 [K04257]
* 125359866: olfactory receptor 14K1-like [K04257]
* 125359867: olfactory receptor 2G6 [K04257]
* 125359894: olfactory receptor 6N2 [K04257]
* 125359901: olfactory receptor 2B11 [K04257]
* 125359963: olfactory receptor 10T2-like [K04257]
* 125359981: olfactory receptor 2AJ1-like [K04257]
* 125359982: olfactory receptor 2AJ1-like [K04257]
* 125359985: olfactory receptor 10R2-like [K04257]
* 125359987: olfactory receptor 2AJ1-like [K04257]
* 125359994: LOW QUALITY PROTEIN: olfactory receptor 10X1 [K04257]
* 125360006: olfactory receptor 10R2-like [K04257]
* 125360067: LOW QUALITY PROTEIN: olfactory receptor 6F1-like [K04257]
* 125360161: olfactory receptor 10J3-like [K04257]
* 125360162: olfactory receptor 10J3-like [K04257]
* 125360163: olfactory receptor 10J3-like [K04257]
* 125360167: olfactory receptor 6N1-like [K04257]
* 125360168: olfactory receptor 10C1-like [K04257]
* 125360169: olfactory receptor 6Y1-like [K04257]
* 125360170: olfactory receptor 10R2 [K04257]
* 125360172: olfactory receptor 10K2 [K04257]
* 125361182: olfactory receptor 2G3-like [K04257]
* 125361229: olfactory receptor 10V1-like [K04257]
* 125361252: olfactory receptor 4A15-like [K04257]
* 125361255: olfactory receptor 4C12-like [K04257]
* 125361267: olfactory receptor 4A16-like [K04257]
* 125361273: olfactory receptor 140 [K04257]
* 125361298: olfactory receptor 140-like [K04257]
* 125361302: olfactory receptor 4B1 [K04257]
* 125361356: olfactory receptor 4C15-like isoform X1 [K04257]
* 125361357: olfactory receptor 4C46-like isoform X1 [K04257]
* 125361361: olfactory receptor 4C12-like [K04257]
* 125361367: olfactory receptor 5D18 [K04257]
* 125361374: olfactory receptor 4A16-like [K04257]
* 125361391: olfactory receptor 52E2-like [K04257]
* 125361392: olfactory receptor 52E2-like [K04257]
* 125361393: olfactory receptor 4C46-like [K04257]
* 125361399: olfactory receptor 5AL1-like [K04257]
* 125361410: olfactory receptor 4C46-like [K04257]
* 125361411: olfactory receptor 4C45-like [K04257]
* 125361418: olfactory receptor 4C45-like [K04257]
* 125361435: olfactory receptor 8H1-like [K04257]
* 125361436: olfactory receptor 5T3-like [K04257]
* 125361437: olfactory receptor 51E2 [K04257]
* 125361442: olfactory receptor 8K3-like [K04257]
* 125361451: olfactory receptor 5B2-like [K04257]
* 125361452: olfactory receptor 1030-like [K04257]
* 125361453: olfactory receptor 5B3-like [K04257]
* 125361456: olfactory receptor 5B2-like [K04257]
* 125361459: olfactory receptor 5B2-like [K04257]
* 125361460: olfactory receptor 5B3-like [K04257]
* 125361464: olfactory receptor 8K5-like [K04257]
* 125361466: olfactory receptor 5B2-like [K04257]
* 125361467: olfactory receptor 5B3-like [K04257]
* 125361468: olfactory receptor 5B2-like [K04257]
* 125361469: olfactory receptor 5B2-like [K04257]
* 125361470: olfactory receptor 5B17-like [K04257]
* 125361478: olfactory receptor 5B12-like [K04257]
* 125361490: olfactory receptor 5B12-like [K04257]
* 125361493: olfactory receptor 5B3-like isoform X1 [K04257]
* 125361500: olfactory receptor 478 [K04257]
* 125361501: olfactory receptor 8K3-like [K04257]
* 125361502: olfactory receptor 8K3-like [K04257]
* 125361506: olfactory receptor 4P4-like [K04257]
* 125361508: olfactory receptor 502-like [K04257]
* 125361509: olfactory receptor 478-like [K04257]
* 125361517: olfactory receptor 502-like [K04257]
* 125361523: olfactory receptor 8K5-like [K04257]
* 125361524: olfactory receptor 8K3-like [K04257]
* 125361525: olfactory receptor 478-like [K04257]
* 125361527: olfactory receptor 502-like [K04257]
* 125361528: olfactory receptor 502-like [K04257]
* 125361530: olfactory receptor 51G2 [K04257]
* 125361531: olfactory receptor 51A7 [K04257]
* 125361535: olfactory receptor 478-like [K04257]
* 125361537: olfactory receptor 502 [K04257]
* 125361545: olfactory receptor 4A5-like [K04257]
* 125361547: olfactory receptor 8K3-like [K04257]
* 125361548: LOW QUALITY PROTEIN: olfactory receptor 478-like [K04257]
* 125361556: olfactory receptor 5M3 [K04257]
* 125361557: olfactory receptor 478-like [K04257]
* 125361558: olfactory receptor 8K3-like [K04257]
* 125361559: olfactory receptor 502-like [K04257]
* 125361560: olfactory receptor 52B2 [K04257]
* 125361561: olfactory receptor 4C45-like [K04257]
* 125361564: olfactory receptor 52D1 [K04257]
* 125361574: olfactory receptor 478-like [K04257]
* 125361579: olfactory receptor 478-like [K04257]
* 125361580: olfactory receptor 478-like [K04257]
* 125361597: olfactory receptor 8K3-like [K04257]
* 125361598: olfactory receptor 52B6 [K04257]
* 125361600: olfactory receptor 478-like [K04257]
* 125361602: olfactory receptor 8K1 [K04257]
* 125361603: olfactory receptor 52H1-like [K04257]
* 125361604: olfactory receptor 8H1-like [K04257]
* 125361606: olfactory receptor 4C11-like [K04257]
* 125361607: olfactory receptor 5T1-like [K04257]
* 125361609: olfactory receptor 502-like [K04257]
* 125361612: olfactory receptor 4B1-like [K04257]
* 125361613: olfactory receptor 52Z1-like [K04257]
* 125361615: olfactory receptor 4C45-like [K04257]
* 125361617: olfactory receptor 502-like [K04257]
* 125361626: olfactory receptor 8J3-like [K04257]
* 125361628: olfactory receptor 1030 [K04257]
* 125361634: olfactory receptor 5W2-like [K04257]
* 125361642: olfactory receptor 2AG1-like [K04257]
* 125361647: olfactory receptor 8K3-like [K04257]
* 125361671: olfactory receptor 142-like [K04257]
* 125361673: olfactory receptor 5W2-like [K04257]
* 125361676: olfactory receptor 142-like [K04257]
* 125361681: olfactory receptor 5D14-like [K04257]
* 125361683: olfactory receptor 8J3-like [K04257]
* 125361686: olfactory receptor 5W2-like [K04257]
* 125361687: olfactory receptor 5L1-like [K04257]
* 125361691: olfactory receptor 4D6 [K04257]
* 125361696: olfactory receptor 52N2 [K04257]
* 125361697: olfactory receptor 51I2 [K04257]
* 125361702: olfactory receptor 5W2-like [K04257]
* 125361704: olfactory receptor 2AG1-like [K04257]
* 125361710: olfactory receptor 1030-like [K04257]
* 125361711: olfactory receptor 5W2-like [K04257]
* 125361712: olfactory receptor 5D13-like [K04257]
* 125361729: olfactory receptor 5D13-like isoform X1 [K04257]
* 125361730: olfactory receptor 51F2-like [K04257]
* 125361731: olfactory receptor 4D11 [K04257]
* 125361737: olfactory receptor 5D13-like [K04257]
* 125361739: olfactory receptor 52N2-like [K04257]
* 125361740: olfactory receptor 4X1-like [K04257]
* 125361743: olfactory receptor 10AG1-like [K04257]
* 125361754: olfactory receptor 4P4-like [K04257]
* 125361755: olfactory receptor 51E1 [K04257]
* 125361756: olfactory receptor 52E5 [K04257]
* 125361758: olfactory receptor 1030-like [K04257]
* 125361759: olfactory receptor 52W1 [K04257]
* 125361766: olfactory receptor 2AG2-like [K04257]
* 125361767: olfactory receptor 52R1-like [K04257]
* 125361768: olfactory receptor 51I2-like [K04257]
* 125361770: olfactory receptor 52D1-like [K04257]
* 125361772: olfactory receptor 52N4-like [K04257]
* 125361773: olfactory receptor 4D11-like [K04257]
* 125361774: olfactory receptor 51I1 [K04257]
* 125361775: olfactory receptor 52N4 [K04257]
* 125361777: olfactory receptor 10AG1-like [K04257]
* 125361778: olfactory receptor 4A16-like [K04257]
* 125361779: olfactory receptor 4A47-like [K04257]
* 125361780: olfactory receptor 4A47-like [K04257]
* 125361783: olfactory receptor 4C16-like [K04257]
* 125361784: olfactory receptor 4P4-like [K04257]
* 125361785: olfactory receptor 226 [K04257]
* 125361786: olfactory receptor 5D18-like [K04257]
* 125361788: olfactory receptor 52N5 [K04257]
* 125361790: olfactory receptor 5M3-like [K04257]
* 125361791: olfactory receptor 4D11-like [K04257]
* 125361793: olfactory receptor 4P4-like [K04257]
* 125361798: olfactory receptor 51F2-like [K04257]
* 125361802: olfactory receptor 52H1-like [K04257]
* 125361804: olfactory receptor 51I1-like [K04257]
* 125361805: olfactory receptor 5L1-like [K04257]
* 125361810: olfactory receptor 5M10 [K04257]
* 125361811: olfactory receptor 10AG1-like [K04257]
* 125361814: olfactory receptor 51I2-like isoform X1 [K04257]
* 125361815: olfactory receptor 1094-like [K04257]
* 125361817: olfactory receptor-like protein OLF2 [K04257]
* 125361820: olfactory receptor 10AG1-like [K04257]
* 125361822: olfactory receptor 51F2-like [K04257]
* 125361829: olfactory receptor 4S2-like [K04257]
* 125361831: olfactory receptor 4C45-like [K04257]
* 125361833: olfactory receptor 1094-like [K04257]
* 125361847: olfactory receptor 5T3-like [K04257]
* 125361848: olfactory receptor 4S2-like [K04257]
* 125361850: olfactory receptor 2D3 [K04257]
* 125361851: olfactory receptor 5AP2 [K04257]
* 125361853: olfactory receptor 1009 [K04257]
* 125361854: olfactory receptor 56A3 [K04257]
* 125361855: olfactory receptor 5AL1-like [K04257]
* 125361861: olfactory receptor 4C11-like [K04257]
* 125361862: olfactory receptor 51G1 [K04257]
* 125361863: olfactory receptor 51I1-like [K04257]
* 125361867: olfactory receptor 4C11-like [K04257]
* 125361870: olfactory receptor 4C11-like [K04257]
* 125361875: olfactory receptor 4A5-like [K04257]
* 125361876: olfactory receptor 4A15-like [K04257]
* 125361886: olfactory receptor 2AT4-like [K04257]
* 125361888: olfactory receptor 4C11-like [K04257]
* 125361889: olfactory receptor 51L1 [K04257]
* 125361893: olfactory receptor 10AG1-like [K04257]
* 125361895: olfactory receptor 1440-like [K04257]
* 125361897: olfactory receptor 5D13-like [K04257]
* 125361898: olfactory receptor 5D18-like [K04257]
* 125361899: olfactory receptor 1030-like [K04257]
* 125361900: olfactory receptor 481 [K04257]
* 125361902: olfactory receptor 10AG1-like [K04257]
* 125361903: olfactory receptor 4C11-like [K04257]
* 125361904: olfactory receptor 4C45-like [K04257]
* 125361906: olfactory receptor 491 [K04257]
* 125361909: olfactory receptor 52I2-like [K04257]
* 125361924: olfactory receptor 6-like [K04257]
* 125361925: olfactory receptor 10AG1-like isoform X1 [K04257]
* 125361930: olfactory receptor 52B4-like [K04257]
* 125361932: olfactory receptor 52Z1-like [K04257]
* 125361936: olfactory receptor 2D3-like [K04257]
* 125361937: olfactory receptor 1086-like [K04257]
* 125361943: olfactory receptor 4C11-like [K04257]
* 125361947: olfactory receptor 1086-like [K04257]
* 125361948: olfactory receptor 8H1-like [K04257]
* 125361955: olfactory receptor 4P4-like [K04257]
* 125361956: olfactory receptor 4C11-like [K04257]
* 125361957: olfactory receptor 52R1 [K04257]
* 125361963: olfactory receptor 2D3-like [K04257]
* 125361966: olfactory receptor 1052-like [K04257]
* 125361967: olfactory receptor 1013-like [K04257]
* 125361969: olfactory receptor 2D3-like [K04257]
* 125361970: olfactory receptor 6-like [K04257]
* 125361971: olfactory receptor 5D18-like [K04257]
* 125361975: olfactory receptor 10AG1-like [K04257]
* 125361976: olfactory receptor 8H1-like [K04257]
* 125361986: olfactory receptor 5AN1-like [K04257]
* 125361992: olfactory receptor 1013-like [K04257]
* 125361997: olfactory receptor 56A4-like [K04257]
* 125361998: olfactory receptor 1013-like [K04257]
* 125362001: olfactory receptor 51G2-like [K04257]
* 125362002: olfactory receptor 52E4-like [K04257]
* 125362003: olfactory receptor 52E1-like [K04257]
* 125362004: olfactory receptor 52E1-like [K04257]
* 125362005: olfactory receptor 481-like [K04257]
* 125362017: olfactory receptor 52K1-like [K04257]
* 125362019: olfactory receptor 52A5-like [K04257]
* 125362023: olfactory receptor 52K1-like [K04257]
* 125362025: LOW QUALITY PROTEIN: olfactory receptor 52K1-like [K04257]
* 125362029: olfactory receptor 52I1-like [K04257]
* 125362030: olfactory receptor 52I1-like [K04257]
* 125362031: LOW QUALITY PROTEIN: olfactory receptor 51D1-like [K04257]
* 125362032: olfactory receptor 51A7-like [K04257]
* 125362035: olfactory receptor 51A4-like [K04257]
* 125362036: olfactory receptor 9G4-like [K04257]
* 125362037: olfactory receptor 10A5 [K04257]
* 125362039: olfactory receptor 491-like [K04257]
* 125362041: olfactory receptor 1013 [K04257]
* 125362042: olfactory receptor 51B6 isoform X1 [K04257]
* 125362046: olfactory receptor 5P3-like [K04257]
* 125362047: olfactory receptor 9I1-like [K04257]
* 125362080: olfactory receptor 9G4 [K04257]
* 125362084: olfactory receptor 480-like [K04257]
* 125362092: olfactory receptor 1052-like [K04257]
* 125362094: putative olfactory receptor 5AK3 [K04257]
* 125362099: olfactory receptor 51B2-like [K04257]
* 125362122: putative olfactory receptor 52P1 [K04257]
* 125362132: olfactory receptor 1S1-like [K04257]
* 125362137: olfactory receptor 2AT4 [K04257]
* 125362138: olfactory receptor 9Q1-like [K04257]
* 125362141: olfactory receptor 5B3-like [K04257]
* 125362148: olfactory receptor 1052 [K04257]
* 125362160: olfactory receptor 478-like [K04257]
* 125362165: olfactory receptor 5W2-like [K04257]
* 125362166: olfactory receptor 5W2-like [K04257]
* 125362168: olfactory receptor 51G2-like [K04257]
* 125362174: olfactory receptor 51G2-like [K04257]
* 125362177: olfactory receptor 9G4-like [K04257]
* 125362179: olfactory receptor 52M1 [K04257]
* 125362180: olfactory receptor 52D1-like [K04257]
* 125362189: olfactory receptor 8I2 [K04257]
* 125362198: olfactory receptor 10W1 [K04257]
* 125362199: putative olfactory receptor 52P1 [K04257]
* 125362202: olfactory receptor 51I2-like [K04257]
* 125362203: olfactory receptor 10V1-like [K04257]
* 125362204: olfactory receptor 5I1 [K04257]
* 125362210: olfactory receptor 52I2-like [K04257]
* 125362228: olfactory receptor 5AL1-like [K04257]
* 125362230: olfactory receptor 5I1-like [K04257]
* 125362231: olfactory receptor 10V1 [K04257]
* 125362245: olfactory receptor 51V1-like [K04257]
* 125362248: olfactory receptor 52K2-like [K04257]
* 125362251: olfactory receptor 51H1-like [K04257]
* 125362253: olfactory receptor 9G4-like [K04257]
* 125362258: olfactory receptor 4P4-like [K04257]
* 125362286: olfactory receptor 4P4-like [K04257]
* 125362301: olfactory receptor 4P4-like [K04257]
* 125362307: olfactory receptor 51J1-like [K04257]
* 125362310: olfactory receptor 4P4-like [K04257]
* 125362324: olfactory receptor 52Z1-like [K04257]
* 125362328: olfactory receptor 52M1-like [K04257]
* 125362336: olfactory receptor 51S1 [K04257]
* 125362349: olfactory receptor 51M1 [K04257]
* 125362365: olfactory receptor 51T1 [K04257]
* 125362372: olfactory receptor 5AS1-like [K04257]
* 125362376: olfactory receptor 52A1-like [K04257]
* 125362377: olfactory receptor 52A1-like [K04257]
* 125362378: olfactory receptor 51G2-like [K04257]
* 125362379: olfactory receptor 52Z1-like [K04257]
* 125362381: olfactory receptor 51L1-like [K04257]
* 125362382: olfactory receptor 51G2-like [K04257]
* 125362383: olfactory receptor 51G2-like [K04257]
* 125362384: olfactory receptor 51I1-like [K04257]
* 125362385: putative olfactory receptor 52P1 [K04257]
* 125362387: olfactory receptor 51Q1-like [K04257]
* 125362388: olfactory receptor 52D1-like [K04257]
* 125362392: olfactory receptor 52D1-like [K04257]
* 125362394: LOW QUALITY PROTEIN: putative olfactory receptor 52P1 [K04257]
* 125362395: putative olfactory receptor 52P1 [K04257]
* 125362396: LOW QUALITY PROTEIN: olfactory receptor 56B1-like [K04257]
* 125362399: olfactory receptor 52N1 [K04257]
* 125362400: olfactory receptor 52E8-like [K04257]
* 125362402: olfactory receptor 52L1 [K04257]
* 125362405: olfactory receptor 2AG2-like [K04257]
* 125362406: olfactory receptor 2AG2-like [K04257]
* 125362407: olfactory receptor 2AG1-like [K04257]
* 125362409: olfactory receptor 2AG1-like [K04257]
* 125362410: olfactory receptor 2AG2-like [K04257]
* 125362411: olfactory receptor 2AG1-like [K04257]
* 125362412: olfactory receptor 2AG1-like [K04257]
* 125362413: olfactory receptor 2AG1-like [K04257]
* 125362414: olfactory receptor 2AG2-like [K04257]
* 125362416: olfactory receptor 6 [K04257]
* 125362417: olfactory receptor 10A4 [K04257]
* 125362418: olfactory receptor 2D2 [K04257]
* 125362422: olfactory receptor 10T2-like [K04257]
* 125362423: olfactory receptor 10T2-like [K04257]
* 125362425: olfactory receptor 502-like [K04257]
* 125362428: olfactory receptor 502-like [K04257]
* 125362429: olfactory receptor 478-like [K04257]
* 125362431: olfactory receptor 502-like [K04257]
* 125362432: olfactory receptor 502-like [K04257]
* 125362433: olfactory receptor 10A3 [K04257]
* 125362480: olfactory receptor 142-like [K04257]
* 125362481: olfactory receptor 4X2-like [K04257]
* 125362482: olfactory receptor 4B1-like [K04257]
* 125362483: olfactory receptor 4X2-like [K04257]
* 125362486: olfactory receptor 4C45-like [K04257]
* 125362487: olfactory receptor 4C45-like [K04257]
* 125362488: olfactory receptor 4C45-like [K04257]
* 125362491: LOW QUALITY PROTEIN: olfactory receptor 4C5-like [K04257]
* 125362495: olfactory receptor 4C5-like [K04257]
* 125362496: olfactory receptor 4A47-like [K04257]
* 125362497: olfactory receptor 4A16-like [K04257]
* 125362498: olfactory receptor 4A5-like [K04257]
* 125362499: olfactory receptor 4A5-like [K04257]
* 125362500: olfactory receptor 4C6-like [K04257]
* 125362502: olfactory receptor 4C15-like [K04257]
* 125362503: olfactory receptor 4C11-like [K04257]
* 125362504: olfactory receptor 4P4-like [K04257]
* 125362505: olfactory receptor 4C16-like [K04257]
* 125362506: olfactory receptor 4P4-like [K04257]
* 125362508: LOW QUALITY PROTEIN: olfactory receptor 4S2-like [K04257]
* 125362509: LOW QUALITY PROTEIN: olfactory receptor 4S2-like [K04257]
* 125362510: olfactory receptor 4C11-like [K04257]
* 125362514: olfactory receptor 4P4-like [K04257]
* 125362515: olfactory receptor 4P4-like [K04257]
* 125362516: olfactory receptor 5D13-like [K04257]
* 125362517: olfactory receptor 5D13-like [K04257]
* 125362518: olfactory receptor 5D13-like [K04257]
* 125362520: olfactory receptor 5D13-like [K04257]
* 125362521: olfactory receptor 5D13-like [K04257]
* 125362522: olfactory receptor 5D13-like [K04257]
* 125362524: olfactory receptor 5D18-like [K04257]
* 125362526: olfactory receptor 5D18-like [K04257]
* 125362527: olfactory receptor 10AG1-like [K04257]
* 125362529: olfactory receptor 10AG1-like [K04257]
* 125362530: olfactory receptor 10AG1-like [K04257]
* 125362532: olfactory receptor 10AG1-like [K04257]
* 125362534: olfactory receptor 10AG1-like [K04257]
* 125362535: olfactory receptor 10AG1-like [K04257]
* 125362540: olfactory receptor 8H1-like [K04257]
* 125362543: olfactory receptor 8H1-like [K04257]
* 125362544: olfactory receptor 8H1-like [K04257]
* 125362545: olfactory receptor 8H1-like [K04257]
* 125362547: olfactory receptor 8H1-like [K04257]
* 125362548: olfactory receptor 1086-like [K04257]
* 125362550: olfactory receptor 1086-like [K04257]
* 125362551: olfactory receptor 8H1-like [K04257]
* 125362552: olfactory receptor 8H1-like [K04257]
* 125362554: olfactory receptor 8K3-like [K04257]
* 125362555: olfactory receptor 8K3-like [K04257]
* 125362556: olfactory receptor 8K3-like [K04257]
* 125362557: olfactory receptor 8K5-like [K04257]
* 125362558: olfactory receptor 8U8 [K04257]
* 125362560: olfactory receptor 1038 [K04257]
* 125362561: olfactory receptor 5M9 [K04257]
* 125362562: olfactory receptor 5M8-like [K04257]
* 125362563: olfactory receptor 5M11 [K04257]
* 125362564: olfactory receptor 5M10-like [K04257]
* 125362565: olfactory receptor 1019 [K04257]
* 125362566: olfactory receptor 1013-like [K04257]
* 125362567: olfactory receptor 1013-like [K04257]
* 125362568: olfactory receptor 1013-like [K04257]
* 125362569: olfactory receptor 998-like [K04257]
* 125362570: olfactory receptor 5G3-like [K04257]
* 125362571: putative olfactory receptor 5AK3 [K04257]
* 125362572: putative olfactory receptor 5AK3 [K04257]
* 125362573: olfactory receptor 5AK2-like [K04257]
* 125362575: olfactory receptor 5AK2-like [K04257]
* 125362576: olfactory receptor 1052-like [K04257]
* 125362577: olfactory receptor 476-like [K04257]
* 125362578: olfactory receptor 9I1-like [K04257]
* 125362579: olfactory receptor 9I1-like [K04257]
* 125362580: olfactory receptor 9I1-like [K04257]
* 125362582: olfactory receptor 9Q2 [K04257]
* 125362583: olfactory receptor 10Q1-like [K04257]
* 125362585: olfactory receptor 10Q1-like [K04257]
* 125362586: olfactory receptor 5B12-like [K04257]
* 125362588: olfactory receptor 5B3-like [K04257]
* 125362589: olfactory receptor 5B3-like [K04257]
* 125362591: olfactory receptor 5B12-like [K04257]
* 125362592: olfactory receptor 5B2-like [K04257]
* 125362593: olfactory receptor 5B3-like [K04257]
* 125362596: olfactory receptor 5B3-like [K04257]
* 125362598: olfactory receptor 5A1-like [K04257]
* 125362599: olfactory receptor 5AN1-like [K04257]
* 125362600: LOW QUALITY PROTEIN: olfactory receptor 5A2 [K04257]
* 125362601: olfactory receptor 5A1 [K04257]
* 125362707: olfactory receptor 10T2-like [K04257]
* 125362720: olfactory receptor 5AS1-like [K04257]
* 125362730: olfactory receptor 6Q1 [K04257]
* 125362765: olfactory receptor 51G2-like [K04257]
* 125363406: olfactory receptor 6C2-like [K04257]
* 125363447: olfactory receptor 10A7 [K04257]
* 125363455: olfactory receptor 6C76-like [K04257]
* 125363461: olfactory receptor 6C6-like [K04257]
* 125363467: olfactory receptor 6C76-like [K04257]
* 125363489: olfactory receptor 6C76-like [K04257]
* 125363497: olfactory receptor 6C6-like [K04257]
* 125363505: olfactory receptor 6C74-like [K04257]
* 125363513: olfactory receptor 9K2 [K04257]
* 125363521: olfactory receptor 6C74 [K04257]
* 125363526: olfactory receptor 6C6-like [K04257]
* 125365354: olfactory receptor 1468 [K04257]
* 125365361: olfactory receptor 1-like [K04257]
* 125365388: olfactory receptor-like protein DTMT [K04257]
* 125365390: olfactory receptor 1468-like isoform X1 [K04257]
* Or1r1 (125365395): olfactory receptor 1L6 [K04257]
* 125365397: olfactory receptor-like protein DTMT isoform X1 [K04257]
* 125365415: olfactory receptor 3A1-like [K04257]
* 125365611: olfactory receptor 1P1-like [K04257]
* 125365770: olfactory receptor 4D2-like [K04257]
* 125365795: olfactory receptor 4D1 [K04257]
* 125365816: olfactory receptor 1468-like [K04257]
* 125365819: olfactory receptor 1468-like [K04257]
* 125365822: olfactory receptor 3A1 [K04257]
* 125365824: olfactory receptor 1A1 [K04257]
* 125365825: olfactory receptor 1A1-like [K04257]
* 125365829: olfactory receptor 1D2 [K04257]
* 125365891: olfactory receptor 3A2 [K04257]
* 125365893: putative olfactory receptor 3A4 [K04257]
* 125366015: olfactory receptor 1A1-like [K04257]
* 125366017: olfactory receptor 1A1-like [K04257]
* 125366800: LOW QUALITY PROTEIN: olfactory receptor 8B3-like [K04257]
* 125366970: LOW QUALITY PROTEIN: olfactory receptor 1174-like [K04257]
* 125367077: LOW QUALITY PROTEIN: olfactory receptor 8B3-like [K04257]
* 125367228: LOW QUALITY PROTEIN: olfactory receptor 8B3-like [K04257]
* 125367301: olfactory receptor 4K14-like [K04257]
* 125368150: olfactory receptor 5-like [K04257]
* 125368151: olfactory receptor 5-like [K04257]
* Prkaca (125348811): cAMP-dependent protein kinase catalytic subunit alpha [K04345; EC 2.7.11.11]
* Prkacb (125355340): LOW QUALITY PROTEIN: cAMP-dependent protein kinase catalytic subunit beta [K04345; EC 2.7.11.11]
* Arrb1 (125362293): beta-arrestin-1 isoform X1 [K04439]
* Arrb2 (125365304): beta-arrestin-2 isoform X1 [K04439]
* Camk2a (125340006): LOW QUALITY PROTEIN: calcium/calmodulin-dependent protein kinase type II subunit alpha [K04515; EC 2.7.11.17]
* Camk2d (125341471): calcium/calmodulin-dependent protein kinase type II subunit delta isoform X1 [K04515; EC 2.7.11.17]
* 125345128: calcium/calmodulin-dependent protein kinase (CaM kinase) II [K04515; EC 2.7.11.17]
* Camk2g (125346474): calcium/calmodulin-dependent protein kinase type II subunit gamma isoform X1 [K04515; EC 2.7.11.17]
* Camk2b (125346610): calcium/calmodulin-dependent protein kinase type II subunit beta isoform X1 [K04515; EC 2.7.11.17]
* 125354342: LOW QUALITY PROTEIN: guanine nucleotide-binding protein G(I)/G(S)/G(T) subunit beta-1-like [K04536]
* Gnb1 (125354476): guanine nucleotide-binding protein G(I)/G(S)/G(T) subunit beta-1 [K04536]
* Gng7 (125348661): guanine nucleotide-binding protein G(I)/G(S)/G(O) subunit gamma-7 [K04543]
* Gng13 (125340963): guanine nucleotide-binding protein G(I)/G(S)/G(O) subunit gamma-13 [K04547]
* Gnal (125364003): guanine nucleotide-binding protein G(olf) subunit alpha [K04633]
* Cnga2 (125344065): cyclic nucleotide-gated olfactory channel [K04949]
* Cnga3 (125356826): cyclic nucleotide-gated cation channel alpha-3 isoform X1 [K04950]
* Cnga4 (125362130): cyclic nucleotide-gated cation channel alpha-4 [K04951]
* Cngb1 (125357890): cyclic nucleotide-gated cation channel beta-1 [K04952]
* Slc8a1 (125356518): sodium/calcium exchanger 1 isoform X1 [K05849]
* Slc8a3 (125363265): sodium/calcium exchanger 3 isoform X1 [K05849]
* Slc8a2 (125368402): sodium/calcium exchanger 2 isoform X1 [K05849]
* Prkg1 (125346325): cGMP-dependent protein kinase 1 [K07376; EC 2.7.11.12]
* Adcy3 (125356676): adenylate cyclase type 3 isoform X1 [K08043; EC 4.6.1.1]
* 125361910: guanylate cyclase 2D/E [K12321; EC 4.6.1.2]
* Gucy2d (125365805): guanylate cyclase 2D/E [K12321; EC 4.6.1.2]
* Slc24a4 (125363069): solute carrier family 24 (sodium/potassium/calcium exchanger), member 4 [K13752]
* Pde1c (125346725): calcium/calmodulin-dependent 3',5'-cyclic nucleotide phosphodiesterase [K13755; EC 3.1.4.17]
* Pde1a (125350494): calcium/calmodulin-dependent 3',5'-cyclic nucleotide phosphodiesterase [K13755; EC 3.1.4.17]
* Pde1b (125363547): calcium/calmodulin-dependent 3',5'-cyclic nucleotide phosphodiesterase [K13755; EC 3.1.4.17]
* Rgs2 (125359784): regulator of G-protein signaling 2 [K18154]
* Pde2a (125361245): cGMP-dependent 3',5'-cyclic phosphodiesterase [K18283; EC 3.1.4.17]
* Prkg2 (125364578): cGMP-dependent protein kinase 2 [K19477; EC 2.7.11.12]
* Ncald (125360877): neurocalcin-delta [K19695]

Name of this pathway: Olfactory transduction - Perognathus longimembris pacificus (Pacific pocket mouse)
KEGG pathway plop04740
